Pathway: Homologous recombination - Planococcus daihaiensis
KEGG pathway pdai03440
Organism: Planococcus daihaiensis (Prokaryotes > Bacteria > Bacilli > Planococcus)
The steps and any description are KEGG's general ones. This genome's genes are matched to them by orthology.
Only part of this genome's gene assignments is listed here.
Class: Genetic Information Processing > Replication and repair

Homologous recombination (HR) is essential for the accurate repair of DNA double-strand breaks (DSBs), potentially lethal lesions. HR takes place in the late S-G2 phase of the cell cycle and involves the generation of a single-stranded region of DNA, followed by strand invasion, formation of a Holliday junction, DNA synthesis using the intact strand as a template, branch migration and resolution. It is investigated that RecA/Rad51 family proteins play a central role. The breast cancer susceptibility protein Brca2 and the RecQ helicase BLM (Bloom syndrome mutated) are tumor suppressors that maintain genome integrity, at least in part, through HR.

## Genes
- recG (DHX103_01685): ATP-dependent DNA helicase RecG [K03655; EC 5.6.2.4]
